Energy Metabolism in Provencibacterium massiliense Marseille P2780
Subsystem of EMBL GEMs Provencibacterium massiliense Marseille P2780, a genome-scale metabolic model of Provencibacterium massiliense Marseille P2780. It holds 5 reactions and 5 genes.
The model file names no subsystems; reactions are grouped by the subsystem or pathway that their identifiers have in BiGG, VMH, KEGG or MetaCyc, so a group may be only a fragment of its pathway.

- 2 Fe3+ [extracellular space] + Ubiquinol [cytosol] -> 2 Fe2+ [extracellular space] + 2 H+ [extracellular space] + Ubiquinone [cytosol]. Quinon:iron(III) oxidoreductase, no gene assigned.
- 3 H+ [cytosol] + NADH [cytosol] + Ubiquinone [cytosol] -> NAD+ [cytosol] + 2 H+ [extracellular space] + Ubiquinol [cytosol]. NADH dehydrogenase, encoded by WP_079700119.1 or WP_079700122.1.
- 3 H+ + NADH + Ferredoxin (reduced form 4:2) -> 2 H2 + NAD+ + Ferredoxin (oxidized form 4:2) in the cytosol. Ferredoxin NADH linked hydrogenase, encoded by (WP_079698600.1 and WP_079699351.1 and WP_079700122.1) or (WP_079700118.1 and WP_079700119.1 and WP_079700122.1).
- 2 H2 + NADP+ + Ferredoxin (oxidized form 4:2) <-> 3 H+ + NADPH + Ferredoxin (reduced form 4:2) in the cytosol. Ferredoxin NADPH linked hydrogenase, encoded by WP_079700118.1 and WP_079700119.1 and WP_079700122.1.
- FADH2 + 2 NAD+ + Ferredoxin (reduced form 4:2) <-> FAD + 2 NADH + Ferredoxin (oxidized form 4:2) in the cytosol. NAD:FAD oxidoreductase, no gene assigned.

Genes: WP_079698600.1, WP_079699351.1, WP_079700122.1, WP_079700118.1, WP_079700119.1